Glycogen metabolism in Bactrocera dorsalis

Class: Glycan biosynthesis. Proteins placed by automatic annotation (unreviewed entries).

Other members. Genes: LOC105225504 (A0A6I9UWB0), LOC105225103 (A0A6I9V0B7)
